Cell cycle organisation > DNA replication > maturation > ribonuclease H2 complex
Brassica rapa, MapMan bin assignment (PLAZA 5.0)

Identifier: 13.2.4.1
Parent bin: Cell cycle organisation > DNA replication > maturation
Child terms with annotated genes: Cell cycle organisation > DNA replication > maturation > ribonuclease H2 complex > subunit A (1); Cell cycle organisation > DNA replication > maturation > ribonuclease H2 complex > subunit B (2); Cell cycle organisation > DNA replication > maturation > ribonuclease H2 complex > subunit C (1)

Cell cycle organisation > DNA replication > maturation > ribonuclease H2 complex > subunit A (1):
BraA04t17544Z

Cell cycle organisation > DNA replication > maturation > ribonuclease H2 complex > subunit B (2):
- BraA01t01146Z
- BraA03t14319Z

Cell cycle organisation > DNA replication > maturation > ribonuclease H2 complex > subunit C (1):
- BraA05t19661Z
